Lipid metabolism > fatty acid biosynthesis > plastidial fatty acid synthase (ptFAS) system > ketoacyl-ACP synthase (ptKAS) activities > ketoacyl-ACP synthase I
Dioscorea dumetorum, MapMan bin assignment (PLAZA 5.0)

Identifier: 5.1.4.2.1
Parent bin: Lipid metabolism > fatty acid biosynthesis > plastidial fatty acid synthase (ptFAS) system > ketoacyl-ACP synthase (ptKAS) activities

Genes assigned to this bin (3):
- DDU518G0053
- DDU539G0004
- DDU737G0002
